Organism: Setaria viridis
Source: MapMan bin assignment (PLAZA 5.0)

Genes assigned to this bin (1):
- LOC117852622 (uncharacterized LOC117852622)

MapMan bin: RNA processing > organelle machinery > RNA modification > C-to-U RNA editing > PPR-type RNA editing factor activities > RNA editing factor (CRR22)
Identifier: 16.11.3.3.4.45
Parent bin: RNA processing > organelle machinery > RNA modification > C-to-U RNA editing > PPR-type RNA editing factor activities
